One subsystem of EMBL GEMs Actinophytocola xanthii 11 183, a genome-scale metabolic model of Actinophytocola xanthii 11 183: 124 reactions and 79 genes.
The model file names no subsystems; reactions are grouped by the subsystem or pathway that their identifiers have in BiGG, VMH, KEGG or MetaCyc, so a group may be only a fragment of its pathway.

1. 1,2 diacylglycerol transport via flipping (periplasm to cytoplasm, n-C12:0)
   1,2-Diacyl-sn-glycerol (didodecanoyl, n-C12:0) [periplasm] => 1,2-Diacyl-sn-glycerol (didodecanoyl, n-C12:0) [cytosol]

2. 1,2 diacylglycerol transport via flipping (periplasm to cytoplasm, n-C14:0)
   1,2-Diacyl-sn-glycerol (ditetradecanoyl, n-C14:0) [periplasm] => 1,2-Diacyl-sn-glycerol (ditetradecanoyl, n-C14:0) [cytosol]

3. 1,2 diacylglycerol transport via flipping (periplasm to cytoplasm, n-C16:0)
   1,2-Diacyl-sn-glycerol (dihexadecanoyl, n-C16:0) [periplasm] => 1,2-Diacyl-sn-glycerol (dihexadecanoyl, n-C16:0) [cytosol]

4. 1,2 diacylglycerol transport via flipping (periplasm to cytoplasm, n-C16:1)
   1,2-Diacyl-sn-glycerol (dihexadec-9-enoyl, n-C16:1) [periplasm] => 1,2-Diacyl-sn-glycerol (dihexadec-9-enoyl, n-C16:1) [cytosol]

5. 1,2 diacylglycerol transport via flipping (periplasm to cytoplasm, n-C18:0)
   1,2-Diacyl-sn-glycerol (dioctadecanoyl, n-C18:0) [periplasm] => 1,2-Diacyl-sn-glycerol (dioctadecanoyl, n-C18:0) [cytosol]

6. 1,2 diacylglycerol transport via flipping (periplasm to cytoplasm, n-C18:1)
   1,2-Diacyl-sn-glycerol (dioctadec-11-enoyl, n-C18:1) [periplasm] => 1,2-Diacyl-sn-glycerol (dioctadec-11-enoyl, n-C18:1) [cytosol]

7. 2-Acyl-sn-glycero-3-phosphoethanolamine (n-C12:0) transporter via facilitated diffusion (periplasm)
   2-Acyl-sn-glycero-3-phosphoethanolamine (n-C12:0) [periplasm] => 2-Acyl-sn-glycero-3-phosphoethanolamine (n-C12:0) [cytosol]

8. 2-Acyl-sn-glycero-3-phosphoethanolamine (n-C14:0) transporter via facilitated diffusion (periplasm)
   2-Acyl-sn-glycero-3-phosphoethanolamine (n-C14:0) [periplasm] => 2-Acyl-sn-glycero-3-phosphoethanolamine (n-C14:0) [cytosol]

9. 2-Acyl-sn-glycero-3-phosphoethanolamine (n-C14:1) transporter via facilitated diffusion (periplasm)
   2-Acyl-sn-glycero-3-phosphoethanolamine (n-C14:1) [periplasm] => 2-Acyl-sn-glycero-3-phosphoethanolamine (n-C14:1) [cytosol]

10. 2-Acyl-sn-glycero-3-phosphoethanolamine (n-C16:0) transporter via facilitated diffusion (periplasm)
   2-Acyl-sn-glycero-3-phosphoethanolamine (n-C16:0) [periplasm] => 2-Acyl-sn-glycero-3-phosphoethanolamine (n-C16:0) [cytosol]

11. 2-Acyl-sn-glycero-3-phosphoethanolamine (n-C16:1) transporter via facilitated diffusion (periplasm)
   2-Acyl-sn-glycero-3-phosphoethanolamine (n-C16:1) [periplasm] => 2-Acyl-sn-glycero-3-phosphoethanolamine (n-C16:1) [cytosol]

12. 2-Acyl-sn-glycero-3-phosphoethanolamine (n-C18:0) transporter via facilitated diffusion (periplasm)
   2-Acyl-sn-glycero-3-phosphoethanolamine (n-C18:0) [periplasm] => 2-Acyl-sn-glycero-3-phosphoethanolamine (n-C18:0) [cytosol]

13. 2-Acyl-sn-glycero-3-phosphoethanolamine (n-C18:1) transporter via facilitated diffusion (periplasm)
   2-Acyl-sn-glycero-3-phosphoethanolamine (n-C18:1) [periplasm] => 2-Acyl-sn-glycero-3-phosphoethanolamine (n-C18:1) [cytosol]

14. 2-Acyl-sn-glycero-3-phosphoglycerol (n-C14:0) transporter via facilitated diffusion (periplasm)
   2-Acyl-sn-glycero-3-phosphoglycerol (n-C14:0) [periplasm] => 2-Acyl-sn-glycero-3-phosphoglycerol (n-C14:0) [cytosol]

15. 2-Acyl-sn-glycero-3-phosphoglycerol (n-C14:1) transporter via facilitated diffusion (periplasm)
   2-Acyl-sn-glycero-3-phosphoglycerol (n-C14:1) [periplasm] => 2-Acyl-sn-glycero-3-phosphoglycerol (n-C14:1) [cytosol]

16. 2-Acyl-sn-glycero-3-phosphoglycerol (n-C16:0) transporter via facilitated diffusion (periplasm)
   2-Acyl-sn-glycero-3-phosphoglycerol (n-C16:0) [periplasm] => 2-Acyl-sn-glycero-3-phosphoglycerol (n-C16:0) [cytosol]

17. 2-Acyl-sn-glycero-3-phosphoglycerol (n-C16:1) transporter via facilitated diffusion (periplasm)
   2-Acyl-sn-glycero-3-phosphoglycerol (n-C16:1) [periplasm] => 2-Acyl-sn-glycero-3-phosphoglycerol (n-C16:1) [cytosol]

18. 2-Acyl-sn-glycero-3-phosphoglycerol (n-C18:0) transporter via facilitated diffusion (periplasm)
   2-Acyl-sn-glycero-3-phosphoglycerol (n-C18:0) [periplasm] => 2-Acyl-sn-glycero-3-phosphoglycerol (n-C18:0) [cytosol]

19. 2DHGLCNkt tpp
   H+ [periplasm] + 2-Dehydro-D-gluconate [periplasm] => H+ [cytosol] + 2-Dehydro-D-gluconate [cytosol]

20. 3OXOADPt LPAREN pp RPAREN
   H+ [periplasm] + 3-Oxoadipate [periplasm] <=> H+ [cytosol] + 3-Oxoadipate [cytosol]
   Genes: WP_075130178.1

21. 4-hydroxybenzoaldehyde transport in via proton symport  (periplasm)
   H+ [periplasm] + 4-Hydroxybenzaldehyde [periplasm] => H+ [cytosol] + 4-Hydroxybenzaldehyde [cytosol]

22. 4 hydroxyphenylacetate transport in via proton symport periplasm
   H+ [periplasm] + 4-Hydroxyphenylacetate [periplasm] => H+ [cytosol] + 4-Hydroxyphenylacetate [cytosol]
   Genes: WP_075125449.1

23. 4-hydroxy-L-threonine transport
   H+ [periplasm] + 4-Hydroxy-L-threonine [periplasm] <=> 4-Hydroxy-L-threonine [cytosol] + H+ [cytosol]

24. Acetate reversible transport via proton symport (periplasm)
   Acetate [periplasm] + H+ [periplasm] <=> Acetate [cytosol] + H+ [cytosol]
   Genes: WP_075124791.1 or WP_075124794.1

25. Na+/Acetate symport (periplasm)
   Acetate [periplasm] + Sodium [periplasm] <=> Acetate [cytosol] + Sodium [cytosol]
   Genes: WP_075124791.1 or WP_075124794.1

26. Adenine transport via proton symport (reversible) (periplasm)
   Adenine [periplasm] + H+ [periplasm] <=> Adenine [cytosol] + H+ [cytosol]
   Genes: WP_075125232.1

27. 2-oxoglutarate reversible transport via symport (periplasm)
   2-Oxoglutarate [periplasm] + H+ [periplasm] <=> 2-Oxoglutarate [cytosol] + H+ [cytosol]
   Genes: WP_075130178.1

28. D-alanyl-D-alanine (DalaDala) transport via ABC system (periplasm)
   ATP [cytosol] + H2O [cytosol] + D-Alanyl-D-alanine [periplasm] => ADP [cytosol] + D-Alanyl-D-alanine [cytosol] + H+ [cytosol] + Phosphate [cytosol]
   Genes: (WP_075124475.1 and WP_075127126.1 and WP_075127127.1 and WP_075127798.1 and WP_083661477.1) or (WP_075127126.1 and WP_075127127.1 and WP_075127798.1 and WP_083661477.1 and WP_083661534.1)

29. L-arginine transport via ABC system (periplasm), EC 3.6.3.21
   ATP [cytosol] + H2O [cytosol] + L-Arginine [periplasm] => ADP [cytosol] + L-Arginine [cytosol] + H+ [cytosol] + Phosphate [cytosol]
   Genes: WP_075124667.1 and WP_075126391.1

30. Arginine/agmatine antiport (periplasm)
   Agmatine [cytosol] + L-Arginine [periplasm] <=> L-Arginine [cytosol] + Agmatine [periplasm]

31. L-asparagine reversible transport via proton symport (periplasm)
   L-Asparagine [periplasm] + H+ [periplasm] <=> L-Asparagine [cytosol] + H+ [cytosol]
   Genes: WP_075129277.1

32. L-aspartate transport in via proton symport (periplasm)
   L-Aspartate [periplasm] + H+ [periplasm] => L-Aspartate [cytosol] + H+ [cytosol]
   Genes: WP_075129072.1

33. Butanesulfonate transport via ABC system (periplasm)
   ATP [cytosol] + H2O [cytosol] + Butanesulfonate [periplasm] => ADP [cytosol] + Butanesulfonate [cytosol] + H+ [cytosol] + Phosphate [cytosol]
   Genes: (WP_075124462.1 and WP_075124463.1 and WP_083661048.1) or (WP_075124463.1 and WP_083661035.1 and WP_083661048.1) or (WP_075124540.1 and WP_075125218.1 and WP_075125586.1) or (WP_075124540.1 and WP_075125586.1 and WP_075127620.1) or (WP_075125218.1 and WP_075129209.1 and WP_083661768.1)

34. Butyrate transport via proton symport, reversible (periplasm)
   Butyrate (n-C4:0) [periplasm] + H+ [periplasm] <=> Butyrate (n-C4:0) [cytosol] + H+ [cytosol]
   Genes: WP_075124791.1 or WP_075124794.1

35. Butyrate transport via sodium symport (periplasm)
   Butyrate (n-C4:0) [periplasm] + Sodium [periplasm] => Butyrate (n-C4:0) [cytosol] + Sodium [cytosol]
   Genes: WP_075124791.1 or WP_075124794.1

36. Benzyl alcohol transport in via proton symport (periplasm)
   H+ [periplasm] + Benzyl alcohol [periplasm] => H+ [cytosol] + Benzyl alcohol [cytosol]

37. L-Cysteinylglycine (Cys-Gly) transport via ABC system (periplasm)
   ATP [cytosol] + H2O [cytosol] + Cys-Gly [periplasm] => ADP [cytosol] + Cys-Gly [cytosol] + H+ [cytosol] + Phosphate [cytosol]
   Genes: (WP_075124475.1 and WP_075127126.1 and WP_075127127.1 and WP_075127798.1 and WP_083661477.1) or (WP_075127126.1 and WP_075127127.1 and WP_075127798.1 and WP_083661477.1 and WP_083661534.1)

38. Choline transport via ABC system (periplasm)
   ATP [cytosol] + H2O [cytosol] + Choline [periplasm] => ADP [cytosol] + Choline [cytosol] + H+ [cytosol] + Phosphate [cytosol]
   Genes: WP_075128972.1 and WP_075130345.1 and WP_083661735.1

39. Citrate transport via succinate antiport (periplasm)
   Succinate [cytosol] + Citrate [periplasm] => Citrate [cytosol] + Succinate [periplasm]
   Genes: WP_075125967.1

40. L-carnitine transport via ABC system (periplasm)
   ATP [cytosol] + H2O [cytosol] + L-Carnitine [periplasm] => ADP [cytosol] + L-Carnitine [cytosol] + H+ [cytosol] + Phosphate [cytosol]
   Genes: WP_075128972.1 and WP_075130345.1 and WP_083661735.1

41. L-carnitine outward transport (H+ antiport)
   L-Carnitine [periplasm] + H+ [periplasm] <=> L-Carnitine [cytosol] + H+ [cytosol]

42. L-cysteine export via facilitated transport
   L-Cysteine [cytosol] => L-Cysteine [periplasm]
   Genes: WP_075124300.1

43. Cytidine transport in via proton symport (periplasm)
   Cytidine [periplasm] + H+ [periplasm] <=> Cytidine [cytosol] + H+ [cytosol]

44. D-alanine transport in via proton symport (periplasm)
   D-Alanine [periplasm] + H+ [periplasm] => D-Alanine [cytosol] + H+ [cytosol]

45. Ethanesulfonate transport via ABC system (periplasm)
   ATP [cytosol] + H2O [cytosol] + Ethanesulfonate [periplasm] => ADP [cytosol] + Ethanesulfonate [cytosol] + H+ [cytosol] + Phosphate [cytosol]
   Genes: (WP_075124462.1 and WP_075124463.1 and WP_083661048.1) or (WP_075124463.1 and WP_083661035.1 and WP_083661048.1) or (WP_075125218.1 and WP_075129209.1 and WP_083661768.1)

46. Iron (II) transport via ABC system (GTP) (periplasm)
   GTP [cytosol] + H2O [cytosol] + Fe2+ [periplasm] => Fe2+ [cytosol] + GDP [cytosol] + H+ [cytosol] + Phosphate [cytosol]
   Genes: WP_083661346.1

47. Iron (III) transport via ABC system (GTP) (periplasm)
   GTP [cytosol] + H2O [cytosol] + Fe3+ [periplasm] => Fe3+ [cytosol] + GDP [cytosol] + H+ [cytosol] + Phosphate [cytosol]
   Genes: WP_083661346.1

48. Enterochelin transport2 via ABC system periplasm
   ATP [cytosol] + Enterochelin [cytosol] + H2O [cytosol] => ADP [cytosol] + H+ [cytosol] + Phosphate [cytosol] + Enterochelin [periplasm]
   Genes: WP_083660968.1

49. Enterochelin transport (secretion)
   Enterochelin [cytosol] + H+ [periplasm] => H+ [cytosol] + Enterochelin [periplasm]
   Genes: WP_075124527.1 or WP_083661171.1

50. Sn-glycerol-3-phosphoglycerol transport via ABC system (periplasm)
   ATP [cytosol] + H2O [cytosol] + Glycerophosphoglycerol [periplasm] => ADP [cytosol] + Glycerophosphoglycerol [cytosol] + H+ [cytosol] + Phosphate [cytosol]
   Genes: (WP_075123810.1 and WP_075123812.1 and WP_075126892.1 and WP_083661628.1) or (WP_075123812.1 and WP_075126892.1 and WP_075130479.1 and WP_083661628.1)

51. D-galactose transport via ABC system (periplasm), EC 3.6.3.17
   ATP [cytosol] + H2O [cytosol] + D-Galactose [periplasm] => ADP [cytosol] + D-Galactose [cytosol] + H+ [cytosol] + Phosphate [cytosol]
   Genes: WP_075124894.1 and WP_075124895.1 and WP_075124896.1 and WP_075124897.1

52. D-galactose transport in via proton symport (periplasm)
   D-Galactose [periplasm] + H+ [periplasm] => D-Galactose [cytosol] + H+ [cytosol]
   Genes: WP_075129290.1

53. D-gluconate transport via proton symport, reversible (periplasm)
   D-Gluconate [periplasm] + H+ [periplasm] <=> D-Gluconate [cytosol] + H+ [cytosol]

54. D-glucose transport in via proton symport (periplasm)
   D-Glucose [periplasm] + H+ [periplasm] => D-Glucose [cytosol] + H+ [cytosol]
   Genes: WP_075129290.1

55. D-glucuronate transport via proton symport, reversible (periplasm)
   D-Glucuronate [periplasm] + H+ [periplasm] <=> D-Glucuronate [cytosol] + H+ [cytosol]
   Genes: WP_075128177.1

56. L-glutamine transport via ABC system (periplasm), EC 3.6.3.21
   ATP [cytosol] + H2O [cytosol] + L-Glutamine [periplasm] => ADP [cytosol] + L-Glutamine [cytosol] + H+ [cytosol] + Phosphate [cytosol]
   Genes: (WP_075124667.1 and WP_075126391.1) or (WP_075124666.1 and WP_075124668.1 and WP_075126143.1) or (WP_075124668.1 and WP_075125242.1 and WP_075126143.1)

57. L-glutamate transport via proton symport, reversible (periplasm)
   L-Glutamate [periplasm] + H+ [periplasm] <=> L-Glutamate [cytosol] + H+ [cytosol]
   Genes: WP_075129072.1

58. Sn-Glycerol 3-phosphate transport via ABC system (periplasm), EC 3.6.3.20
   ATP [cytosol] + H2O [cytosol] + Glycerol 3-phosphate [periplasm] => ADP [cytosol] + Glycerol 3-phosphate [cytosol] + H+ [cytosol] + Phosphate [cytosol]
   Genes: (WP_075123810.1 and WP_075123812.1 and WP_075126892.1 and WP_083661628.1) or (WP_075123812.1 and WP_075126892.1 and WP_075130479.1 and WP_083661628.1)

59. Glycerol transport via channel (periplasm)
   Glycerol [cytosol] <=> Glycerol [periplasm]
   Genes: none (spontaneous)

60. H2O transport via diffusion (periplasm)
   H2O [periplasm] <=> H2O [cytosol]
   Genes: none (spontaneous)

61. Hexanoate transport via proton symport, reversible (periplasm)
   H+ [periplasm] + Hexanoate (n-C6:0) [periplasm] <=> H+ [cytosol] + Hexanoate (n-C6:0) [cytosol]

62. L-histidine transport via ABC system (periplasm), EC 3.6.3.21
   ATP [cytosol] + H2O [cytosol] + L-Histidine [periplasm] => ADP [cytosol] + H+ [cytosol] + L-Histidine [cytosol] + Phosphate [cytosol]
   Genes: WP_075124667.1 and WP_075126391.1

63. L-isoleucine transport via ABC system (periplasm)
   ATP [cytosol] + H2O [cytosol] + L-Isoleucine [periplasm] => ADP [cytosol] + H+ [cytosol] + L-Isoleucine [cytosol] + Phosphate [cytosol]
   Genes: WP_075124574.1 and WP_075124576.1 and WP_075124589.1 and WP_075127912.1 and WP_075128766.1

64. L-isoleucine reversible transport via proton symport (periplasm)
   H+ [periplasm] + L-Isoleucine [periplasm] <=> H+ [cytosol] + L-Isoleucine [cytosol]

65. Na+/myo-inositol symporter (periplasm)
   Myo-Inositol [periplasm] + Sodium [periplasm] => Myo-Inositol [cytosol] + Sodium [cytosol]
   Genes: WP_075125163.1

66. Isethionate transport via ABC system (periplasm)
   ATP [cytosol] + H2O [cytosol] + Isethionic acid [periplasm] => ADP [cytosol] + H+ [cytosol] + Isethionic acid [cytosol] + Phosphate [cytosol]
   Genes: (WP_075124462.1 and WP_075124463.1 and WP_083661048.1) or (WP_075124463.1 and WP_083661035.1 and WP_083661048.1) or (WP_075124540.1 and WP_075125218.1 and WP_075125586.1) or (WP_075124540.1 and WP_075125586.1 and WP_075127620.1) or (WP_075125218.1 and WP_075129209.1 and WP_083661768.1)

67. Lactose transport via proton aniport (periplasm)
   Lactose [cytosol] + H+ [periplasm] => H+ [cytosol] + Lactose [periplasm]
   Genes: WP_075128938.1

68. L-leucine transport via ABC system (periplasm)
   ATP [cytosol] + H2O [cytosol] + L-Leucine [periplasm] => ADP [cytosol] + H+ [cytosol] + L-Leucine [cytosol] + Phosphate [cytosol]
   Genes: WP_075124574.1 and WP_075124576.1 and WP_075124589.1 and WP_075127912.1 and WP_075128766.1

69. Manganese (Mn+2) transport in via proton symport (periplasm)
   H+ [periplasm] + Mn2+ [periplasm] => H+ [cytosol] + Mn2+ [cytosol]
   Genes: WP_083661879.1 or (WP_075127519.1 and WP_075127520.1 and WP_075127521.1)

70. Phosphatidate transport via ABC system (n-C12:0, periplasm)
   ATP [cytosol] + H2O [cytosol] + 1,2-didodecanoyl-sn-glycerol 3-phosphate [cytosol] => ADP [cytosol] + H+ [cytosol] + Phosphate [cytosol] + 1,2-didodecanoyl-sn-glycerol 3-phosphate [periplasm]
   Genes: WP_075123502.1 or WP_075125485.1

71. Phosphatidate transport via ABC system (n-C14:0, periplasm)
   ATP [cytosol] + H2O [cytosol] + 1,2-ditetradecanoyl-sn-glycerol 3-phosphate [cytosol] => ADP [cytosol] + H+ [cytosol] + Phosphate [cytosol] + 1,2-ditetradecanoyl-sn-glycerol 3-phosphate [periplasm]
   Genes: WP_075123502.1 or WP_075125485.1

72. Phosphatidate transport via ABC system (n-C16:1, periplasm)
   ATP [cytosol] + H2O [cytosol] + 1,2-dihexadec-9-enoyl-sn-glycerol 3-phosphate [cytosol] => ADP [cytosol] + H+ [cytosol] + Phosphate [cytosol] + 1,2-dihexadec-9-enoyl-sn-glycerol 3-phosphate [periplasm]
   Genes: WP_075123502.1 or WP_075125485.1

73. Phosphatidate transport via ABC system (n-C18:0, periplasm)
   ATP [cytosol] + H2O [cytosol] + 1,2-dioctadecanoyl-sn-glycerol 3-phosphate [cytosol] => ADP [cytosol] + H+ [cytosol] + Phosphate [cytosol] + 1,2-dioctadecanoyl-sn-glycerol 3-phosphate [periplasm]
   Genes: WP_075123502.1 or WP_075125485.1

74. Phosphatidate transport via ABC system (n-C18:1, periplasm)
   ATP [cytosol] + H2O [cytosol] + 1,2-dioctadec-11-enoyl-sn-glycerol 3-phosphate [cytosol] => ADP [cytosol] + H+ [cytosol] + Phosphate [cytosol] + 1,2-dioctadec-11-enoyl-sn-glycerol 3-phosphate [periplasm]
   Genes: WP_075123502.1 or WP_075125485.1

75. Phenylacetic acid transport via sodium symport MSF
   Sodium [periplasm] + Phenylacetic acid [periplasm] <=> Sodium [cytosol] + Phenylacetic acid [cytosol]

76. Phosphatidylethanolamine transport via ABC system (n-C12:0, periplasm)
   ATP [cytosol] + H2O [cytosol] + Phosphatidylethanolamine (didodecanoyl, n-C12:0) [cytosol] => ADP [cytosol] + H+ [cytosol] + Phosphate [cytosol] + Phosphatidylethanolamine (didodecanoyl, n-C12:0) [periplasm]
   Genes: WP_075123502.1 or WP_075125485.1 or WP_083661266.1

77. Phosphatidylethanolamine transport via ABC system (n-C14:0, periplasm)
   ATP [cytosol] + H2O [cytosol] + Phosphatidylethanolamine (ditetradecanoyl, n-C14:0) [cytosol] => ADP [cytosol] + H+ [cytosol] + Phosphate [cytosol] + Phosphatidylethanolamine (ditetradecanoyl, n-C14:0) [periplasm]
   Genes: WP_075123502.1 or WP_075125485.1

78. Phosphatidylethanolamine transport via ABC system (n-C14:1, periplasm)
   ATP [cytosol] + H2O [cytosol] + Phosphatidylethanolamine (ditetradec-7-enoyl, n-C14:1) [cytosol] => ADP [cytosol] + H+ [cytosol] + Phosphate [cytosol] + Phosphatidylethanolamine (ditetradec-7-enoyl, n-C14:1) [periplasm]
   Genes: WP_075123502.1 or WP_075125485.1

79. Phosphatidylethanolamine transport via ABC system (n-C16:0, periplasm)
   ATP [cytosol] + H2O [cytosol] + Phosphatidylethanolamine (dihexadecanoyl, n-C16:0) [cytosol] => ADP [cytosol] + H+ [cytosol] + Phosphate [cytosol] + Phosphatidylethanolamine (dihexadecanoyl, n-C16:0) [periplasm]
   Genes: WP_075123502.1 or WP_075125485.1 or WP_083661266.1

80. Phosphatidylethanolamine transport via ABC system (n-C16:1, periplasm)
   ATP [cytosol] + H2O [cytosol] + Phosphatidylethanolamine (dihexadec-9enoyl, n-C16:1) [cytosol] => ADP [cytosol] + H+ [cytosol] + Phosphate [cytosol] + Phosphatidylethanolamine (dihexadec-9enoyl, n-C16:1) [periplasm]
   Genes: WP_075123502.1 or WP_075125485.1 or WP_083661266.1

81. Phosphatidylethanolamine transport via ABC system (n-C18:0, periplasm)
   ATP [cytosol] + H2O [cytosol] + Phosphatidylethanolamine (dioctadecanoyl, n-C18:0) [cytosol] => ADP [cytosol] + H+ [cytosol] + Phosphate [cytosol] + Phosphatidylethanolamine (dioctadecanoyl, n-C18:0) [periplasm]
   Genes: WP_075123502.1 or WP_075125485.1 or WP_083661266.1

82. Phosphatidylethanolamine transport via ABC system (n-C18:1, periplasm)
   ATP [cytosol] + H2O [cytosol] + Phosphatidylethanolamine (dioctadec-11-enoyl, n-C18:1) [cytosol] => ADP [cytosol] + H+ [cytosol] + Phosphate [cytosol] + Phosphatidylethanolamine (dioctadec-11-enoyl, n-C18:1) [periplasm]
   Genes: WP_075123502.1 or WP_075125485.1 or WP_083661266.1

83. Phosphatidylglycerol transport via ABC system (n-C12:0, periplasm)
   ATP [cytosol] + H2O [cytosol] + Phosphatidylglycerol (didodecanoyl, n-C12:0) [cytosol] => ADP [cytosol] + H+ [cytosol] + Phosphate [cytosol] + Phosphatidylglycerol (didodecanoyl, n-C12:0) [periplasm]
   Genes: WP_075123502.1 or WP_075125485.1

84. Phosphatidylglycerol transport via ABC system (n-C14:0, periplasm)
   ATP [cytosol] + H2O [cytosol] + Phosphatidylglycerol (ditetradecanoyl, n-C14:0) [cytosol] => ADP [cytosol] + H+ [cytosol] + Phosphate [cytosol] + Phosphatidylglycerol (ditetradecanoyl, n-C14:0) [periplasm]
   Genes: WP_075123502.1 or WP_075125485.1

85. Phosphatidylglycerol transport via ABC system (n-C14:1, periplasm)
   ATP [cytosol] + H2O [cytosol] + Phosphatidylglycerol (ditetradec-7-enoyl, n-C14:1) [cytosol] => ADP [cytosol] + H+ [cytosol] + Phosphate [cytosol] + Phosphatidylglycerol (ditetradec-7-enoyl, n-C14:1) [periplasm]
   Genes: WP_075123502.1 or WP_075125485.1

86. Phosphatidylglycerol transport via ABC system (n-C16:0, periplasm)
   ATP [cytosol] + H2O [cytosol] + Phosphatidylglycerol (dihexadecanoyl, n-C16:0) [cytosol] => ADP [cytosol] + H+ [cytosol] + Phosphate [cytosol] + Phosphatidylglycerol (dihexadecanoyl, n-C16:0) [periplasm]
   Genes: WP_075123502.1 or WP_075125485.1

87. Phosphatidylglycerol transport via ABC system (n-C16:1, periplasm)
   ATP [cytosol] + H2O [cytosol] + Phosphatidylglycerol (dihexadec-9-enoyl, n-C16:1) [cytosol] => ADP [cytosol] + H+ [cytosol] + Phosphate [cytosol] + Phosphatidylglycerol (dihexadec-9-enoyl, n-C16:1) [periplasm]
   Genes: WP_075123502.1 or WP_075125485.1

88. Phosphatidylglycerol transport via ABC system (n-C18:0, periplasm)
   ATP [cytosol] + H2O [cytosol] + Phosphatidylglycerol (dioctadecanoyl, n-C18:0) [cytosol] => ADP [cytosol] + H+ [cytosol] + Phosphate [cytosol] + Phosphatidylglycerol (dioctadecanoyl, n-C18:0) [periplasm]
   Genes: WP_075123502.1 or WP_075125485.1

89. Phosphatidylglycerol transport via ABC system (n-C18:1, periplasm)
   ATP [cytosol] + H2O [cytosol] + Phosphatidylglycerol (dioctadec-11-enoyl, n-C18:1) [cytosol] => ADP [cytosol] + H+ [cytosol] + Phosphate [cytosol] + Phosphatidylglycerol (dioctadec-11-enoyl, n-C18:1) [periplasm]
   Genes: WP_075123502.1 or WP_075125485.1

90. Phosphatidylglycerophosphate transport via ABC system (n-C14:0, periplasm)
   ATP [cytosol] + H2O [cytosol] + Phosphatidylglycerophosphate (ditetradecanoyl, n-C14:0) [cytosol] => ADP [cytosol] + H+ [cytosol] + Phosphate [cytosol] + Phosphatidylglycerophosphate (ditetradecanoyl, n-C14:0) [periplasm]
   Genes: WP_075123502.1 or WP_075125485.1

91. Phosphatidylglycerophosphate transport via ABC system (n-C16:0, periplasm)
   ATP [cytosol] + H2O [cytosol] + Phosphatidylglycerophosphate (dihexadecanoyl, n-C16:0) [cytosol] => ADP [cytosol] + H+ [cytosol] + Phosphate [cytosol] + Phosphatidylglycerophosphate (dihexadecanoyl, n-C16:0) [periplasm]
   Genes: WP_075123502.1 or WP_075125485.1 or WP_083661266.1

92. Phosphatidylglycerophosphate transport via ABC system (n-C16:1, periplasm)
   ATP [cytosol] + H2O [cytosol] + Phosphatidylglycerophosphate (dihexadec-9-enoyl, n-C16:1) [cytosol] => ADP [cytosol] + H+ [cytosol] + Phosphate [cytosol] + Phosphatidylglycerophosphate (dihexadec-9-enoyl, n-C16:1) [periplasm]
   Genes: WP_075123502.1 or WP_075125485.1 or WP_083661266.1

93. Protoheme transport via ABC system (periplasm), EC 3.6.3.41
   ATP [cytosol] + H2O [cytosol] + Protoheme [cytosol] => ADP [cytosol] + H+ [cytosol] + Phosphate [cytosol] + Protoheme [periplasm]

94. Inorganic diphosphatase (one proton translocation) (periplasm), EC 3.6.1.1
   H2O [cytosol] + Diphosphate [cytosol] => 2 Phosphate [cytosol] + H+ [periplasm]
   Genes: WP_075127209.1

95. H+/Propionate symporter (periplasm)
   H+ [periplasm] + Propionate (n-C3:0) [periplasm] => H+ [cytosol] + Propionate (n-C3:0) [cytosol]
   Genes: WP_075124791.1 or WP_075124794.1

96. Na+/Propionate symporter (periplasm)
   Sodium [periplasm] + Propionate (n-C3:0) [periplasm] => Sodium [cytosol] + Propionate (n-C3:0) [cytosol]
   Genes: WP_075124791.1 or WP_075124794.1

97. L-proline transport via ABC system (periplasm)
   ATP [cytosol] + H2O [cytosol] + L-Proline [periplasm] => ADP [cytosol] + H+ [cytosol] + Phosphate [cytosol] + L-Proline [cytosol]
   Genes: WP_075128972.1 and WP_075130345.1 and WP_083661735.1

98. L-Prolinylglycine (Pro-Gly) transport via ABC system (periplasm)
   ATP [cytosol] + H2O [cytosol] + L-Prolinylglycine [periplasm] => ADP [cytosol] + H+ [cytosol] + Phosphate [cytosol] + L-Prolinylglycine [cytosol]
   Genes: (WP_075124475.1 and WP_075127126.1 and WP_075127127.1 and WP_075127798.1 and WP_083661477.1) or (WP_075127126.1 and WP_075127127.1 and WP_075127798.1 and WP_083661477.1 and WP_083661534.1)

99. Putrescine/ornithine antiporter (periplasm)
   Ornithine [cytosol] + Putrescine [periplasm] <=> Putrescine [cytosol] + Ornithine [periplasm]
   Genes: WP_075129277.1

100. Putrescine transport in via proton symport
   H+ [periplasm] + Putrescine [periplasm] => H+ [cytosol] + Putrescine [cytosol]
   Genes: WP_075129277.1 or WP_083661976.1

101. Pyruvate reversible transport via proton symport (periplasm)
   H+ [periplasm] + Pyruvate [periplasm] <=> H+ [cytosol] + Pyruvate [cytosol]
   Genes: WP_075124791.1 or WP_075124794.1

102. Pyruvate transport via sodium symport
   Sodium [periplasm] + Pyruvate [periplasm] => Sodium [cytosol] + Pyruvate [cytosol]
   Genes: WP_075124791.1 or WP_075124794.1

103. D-ribose transport via ABC system (periplasm), EC 3.6.3.17
   ATP [cytosol] + H2O [cytosol] + D-Ribose [periplasm] => ADP [cytosol] + H+ [cytosol] + Phosphate [cytosol] + D-Ribose [cytosol]
   Genes: WP_083661817.1 or (WP_075124894.1 and WP_075124895.1 and WP_075124896.1) or (WP_075124894.1 and WP_075124895.1 and WP_075124896.1 and WP_075124897.1)

104. Salmochelin S4 transport via ABC system periplasm
   ATP [cytosol] + H2O [cytosol] + Salmochelin-S4 [cytosol] => ADP [cytosol] + H+ [cytosol] + Phosphate [cytosol] + Salmochelin-S4 [periplasm]
   Genes: WP_083660968.1

105. Salicin transport via PEPPyr  periplasm
   Phosphoenolpyruvate [cytosol] + Salicin [periplasm] => Pyruvate [cytosol] + Salicin 6-phosphate [cytosol]

106. Shikimate transport in via proton symport (periplasm)
   H+ [periplasm] + Shikimate [periplasm] => H+ [cytosol] + Shikimate [cytosol]
   Genes: WP_075125500.1 or WP_075125524.1

107. Sulfoacetate transport via ABC system (periplasm)
   ATP [cytosol] + H2O [cytosol] + Sulfoacetate [periplasm] => ADP [cytosol] + H+ [cytosol] + Phosphate [cytosol] + Sulfoacetate [cytosol]
   Genes: (WP_075124462.1 and WP_075124463.1 and WP_083661048.1) or (WP_075124463.1 and WP_083661035.1 and WP_083661048.1) or (WP_075125218.1 and WP_075129209.1 and WP_083661768.1)

108. D Tartrate facilitated transport periplasm
   D-tartrate [periplasm] <=> D-tartrate [cytosol]

109. L-threonine efflux transport via proton antiport (periplasm)
   L-Threonine [cytosol] + H+ [periplasm] => H+ [cytosol] + L-Threonine [periplasm]
   Genes: WP_075126219.1 or WP_083661601.1

110. Uridine transport in via proton symport (periplasm)
   H+ [periplasm] + Uridine [periplasm] <=> H+ [cytosol] + Uridine [cytosol]

111. L-valine transport via ABC system (periplasm)
   ATP [cytosol] + H2O [cytosol] + L-Valine [periplasm] => ADP [cytosol] + H+ [cytosol] + Phosphate [cytosol] + L-Valine [cytosol]
   Genes: WP_075124574.1 and WP_075124576.1 and WP_075124589.1 and WP_075127912.1 and WP_075128766.1

112. L-xylulose transport in via proton symport (periplasm)
   H+ [periplasm] + L-Xylulose [periplasm] => H+ [cytosol] + L-Xylulose [cytosol]

113. L-arabinose transport via proton symport (periplasm)
   L-Arabinose [periplasm] + H+ [periplasm] <=> L-Arabinose [cytosol] + H+ [cytosol]
   Genes: WP_075128177.1 or WP_075129290.1

114. L-arabinose transport via proton antiport (periplasm)
   L-Arabinose [cytosol] + H+ [periplasm] => H+ [cytosol] + L-Arabinose [periplasm]
   Genes: WP_075128938.1

115. Arsenate reversible transport via symport (periplasm)
   H+ [periplasm] + Arsenate [periplasm] <=> Arsenate [cytosol] + H+ [cytosol]
   Genes: WP_075128125.1

116. Arsenate transporter via sodium antiport (periplasm)
   Arsenate [cytosol] + Sodium [periplasm] => Sodium [cytosol] + Arsenate [periplasm]

117. D-arabinose transport via proton symport (periplasm)
   H+ [periplasm] + D Arabinose [periplasm] => H+ [cytosol] + D Arabinose [cytosol]
   Genes: WP_075129290.1

118. D-arabinose transport via proton antiport (periplasm)
   H+ [periplasm] + D Arabinose [cytosol] => H+ [cytosol] + D Arabinose [periplasm]
   Genes: WP_075123808.1 or WP_075128938.1

119. Glutathione export via ABC system (cytoplasm to periplasm)
   ATP [cytosol] + Reduced glutathione [cytosol] + H2O [cytosol] => ADP [cytosol] + H+ [cytosol] + Phosphate [cytosol] + Reduced glutathione [periplasm]
   Genes: WP_075129473.1

120. Reduced glutathione via ABC system (periplasm)
   ATP [cytosol] + H2O [cytosol] + Reduced glutathione [periplasm] => ADP [cytosol] + Reduced glutathione [cytosol] + H+ [cytosol] + Phosphate [cytosol]
   Genes: (WP_075123776.1 and WP_075124476.1 and WP_075124477.1 and WP_075128093.1) or (WP_075124476.1 and WP_075124477.1 and WP_075127390.1 and WP_075128093.1)

121. L-lysine transport via ABC system (periplasm), EC 3.6.3.21
   ATP [cytosol] + H2O [cytosol] + L-Lysine [periplasm] => ADP [cytosol] + H+ [cytosol] + L-Lysine [cytosol] + Phosphate [cytosol]
   Genes: WP_075124667.1 and WP_075126391.1

122. L-lysine transport out via proton antiport (cytoplasm to periplasm)
   L-Lysine [cytosol] + H+ [periplasm] => H+ [cytosol] + L-Lysine [periplasm]
   Genes: WP_075126895.1

123. Melibiose transport in via symport (periplasm)
   H+ [periplasm] + Melibiose [periplasm] => H+ [cytosol] + Melibiose [cytosol]

124. Melibiose transport in via antiport (periplasm)
   Melibiose [cytosol] + H+ [periplasm] => H+ [cytosol] + Melibiose [periplasm]
   Genes: WP_075128938.1

Genes: WP_075130178.1, WP_075125449.1, WP_075124791.1, WP_075124794.1, WP_075125232.1, WP_075124475.1, WP_075127126.1, WP_075127127.1, WP_075127798.1, WP_083661477.1, WP_083661534.1, WP_075128177.1, WP_075129290.1, WP_075128938.1, WP_075124667.1, WP_075126391.1, WP_075129277.1, WP_075128125.1, WP_075129072.1, WP_075124462.1, WP_075124463.1, WP_083661048.1, WP_083661035.1, WP_075124540.1, WP_075125218.1, WP_075125586.1, WP_075127620.1, WP_075129209.1, WP_083661768.1, WP_075128972.1, WP_075130345.1, WP_083661735.1, WP_075125967.1, WP_075124300.1, WP_075123808.1, WP_083661346.1, WP_083660968.1, WP_075124527.1, WP_083661171.1, WP_075123810.1, WP_075123812.1, WP_075126892.1, WP_083661628.1, WP_075130479.1, WP_075124894.1, WP_075124895.1, WP_075124896.1, WP_075124897.1, WP_075124666.1, WP_075124668.1, WP_075126143.1, WP_075125242.1, WP_075129473.1, WP_075123776.1, WP_075124476.1, WP_075124477.1, WP_075128093.1, WP_075127390.1, WP_075124574.1, WP_075124576.1, WP_075124589.1, WP_075127912.1, WP_075128766.1, WP_075125163.1, WP_075126895.1, WP_083661879.1, WP_075127519.1, WP_075127520.1, WP_075127521.1, WP_075123502.1, WP_075125485.1, WP_083661266.1, WP_075127209.1, WP_083661976.1, WP_083661817.1, WP_075125500.1, WP_075125524.1, WP_075126219.1, WP_083661601.1

Subsystem: Transport, Inner Membrane